Organism: Methylobacterium variabile. Proteins placed by automatic annotation (unreviewed entries).

Sub-pathway: L-serine from 3-phospho-D-glycerate
Step 1 of 3: phosphoglycerate dehydrogenase (EC 1.1.1.95); 2-oxoglutarate reductase (EC 1.1.1.399). Genes: VQ02_26465 (A0A0J6S7Q0), VQ02_24445 (A0A0J6SES0)
  (2R)-3-phosphoglycerate + NAD(+) = 3-phosphooxypyruvate + NADH + H(+) [RHEA:12641]
  (R)-2-hydroxyglutarate + NAD(+) = 2-oxoglutarate + NADH + H(+) [RHEA:49612]
Step 2 of 3: phosphoserine transaminase (EC 2.6.1.52). Genes: VQ02_24450 (A0A0J6SFK8)
  O-phospho-L-serine + 2-oxoglutarate = 3-phosphooxypyruvate + L-glutamate [RHEA:14329]
Step 3 of 3: phosphoserine phosphatase (EC 3.1.3.3). Genes: VQ02_04465 (A0A0J6VS40)
  O-phospho-D-serine + H2O = D-serine + phosphate [RHEA:24873]
  O-phospho-L-serine + H2O = L-serine + phosphate [RHEA:21208]

Pathway: L-serine biosynthesis (amino-acid biosynthesis) in Methylobacterium variabile.
